# Enzyme classification > EC_5 isomerases

Organism: Utricularia gibba
Source: MapMan bin assignment (PLAZA 5.0)

Enzyme classification > EC_5 isomerases > EC_5.2 cis-trans-isomerase (3):
- unitig_11.g32407
- unitig_22.g6524
- unitig_26.g10081

Enzyme classification > EC_5 isomerases > EC_5.3 intramolecular oxidoreductase (4):
- unitig_699.g19474
- unitig_899.g14915
- unitig_32.g11597
- unitig_26.g9078

Enzyme classification > EC_5 isomerases > EC_5.4 intramolecular transferase (5):
unitig_26.g10185, unitig_26.g10186, unitig_52.g17320, unitig_62.g23250, unitig_736.g22470

Identifier: 50.5
Parent bin: Enzyme classification
Child terms with annotated genes: Enzyme classification > EC_5 isomerases > EC_5.2 cis-trans-isomerase (3); Enzyme classification > EC_5 isomerases > EC_5.3 intramolecular oxidoreductase (4); Enzyme classification > EC_5 isomerases > EC_5.4 intramolecular transferase (5)
